Styrene degradation - Natronosalvus rutilus
KEGG pathway sawl00643
Organism: Natronosalvus rutilus (Prokaryotes > Archaea > Methanobacteriota > Natronosalvus)
The steps and any description are KEGG's general ones. This genome's genes are matched to them by orthology.
Class: Metabolism > Xenobiotics biodegradation and metabolism

Reactions:
* Acrylamide => Acrylic acid. Acrylic acid + Ammonia <=> Acrylamide + H2O (R05551, EC 3.5.1.4). Catalysed by amidase: NGM29_18225.
* 3-Vinylcatechol => 2-Hydroxy-6-oxoocta-2,4,7-trienoate. 3-Vinylcatechol + Oxygen <=> 2-Hydroxy-6-oxoocta-2,4,7-trienoate (R05404, EC 1.13.11.2). Catalysed by catechol 2,3-dioxygenase: NGM29_08550.
* 2-Phenylacetamide => Phenylacetic acid. 2-Phenylacetamide + H2O <=> Phenylacetic acid + Ammonia (R02540, EC 3.5.1.4). Catalysed by amidase: NGM29_18225.
